EMBL GEMs Halomonas elongata HEK1: Aromatic Compound degradation
Organism: Halomonas elongata HEK1
3 reactions and 1 gene.
The model file names no subsystems; reactions are grouped by the subsystem or pathway that their identifiers have in BiGG, VMH, KEGG or MetaCyc, so a group may be only a fragment of its pathway.

- CoA + 4 H+ + O-Succinylbenzoyl-CoA <-> Succinyl-CoA + Benzoyl-CoA in the cytosol. Benzoylsuccinyl-CoA thiolase, no gene assigned.
- 4 H+ + Succinyl-CoA + Benzoate <-> Succinate + Benzoyl-CoA in the cytosol. Succinyl:benzoate CoA transferase, no gene assigned.
- H2O + NAD+ + 4-Hydroxybenzaldehyde -> 4-Hydroxybenzoate + 2 H+ + NADH in the cytosol. VNDH 2 (EC 1.2.1.64), encoded by WP_065241627.1.